Glycerol degradation via glycerol kinase pathway in Ictidomys tridecemlineatus

Class: Polyol metabolism. Proteins placed by automatic annotation (unreviewed entries).

Sub-pathway: sn-glycerol 3-phosphate from glycerol
Step 1 of 1: glycerol kinase (EC 2.7.1.30). Genes: Gk5 (I3ML75)
  glycerol + ATP = sn-glycerol 3-phosphate + ADP + H(+) [RHEA:21644]

Not placed at a step:
Other members. Genes: Gk (I3MC74)
